Coenzyme A biosynthesis in Streptococcus pasteurianus ATCC 43144

Class: Cofactor biosynthesis. Proteins placed by automatic annotation (unreviewed entries).

Sub-pathway: CoA from (R)-pantothenate
Step 1 of 5: pantothenate kinase (EC 2.7.1.33). Genes: coaA (SGPB_0998, F5X6M5)
  (R)-pantothenate + ATP = (R)-4'-phosphopantothenate + ADP + H(+) [RHEA:16373]
Step 4 of 5: pantetheine-phosphate adenylyltransferase (EC 2.7.7.3). Genes: coaD (SGPB_0439, F5X569)
  (R)-4'-phosphopantetheine + ATP + H(+) = 3'-dephospho-CoA + diphosphate [RHEA:19801]
Step 5 of 5: dephospho-CoA kinase (EC 2.7.1.24). Genes: coaE (SGPB_1500, F5X2M1)
  3'-dephospho-CoA + ATP = ADP + CoA + H(+) [RHEA:18245]
